Amino acid metabolism > biosynthesis > aspartate family > aspartate-derived amino acids > methionine > salvage pathway > methylthioadenosine nucleosidase (MTN)
Oryza sativa ssp. japonica, MapMan bin assignment (PLAZA 5.0)

Identifier: 4.1.2.2.6.4.1
Parent bin: Amino acid metabolism > biosynthesis > aspartate family > aspartate-derived amino acids > methionine > salvage pathway

Genes assigned to this bin (1):
- LOC4339898 (5'-methylthioadenosine/S-adenosylhomocysteine nucleosidase 2)
